One subsystem of EMBL GEMs Saccharophagus degradans 2 40, a genome-scale metabolic model of Saccharophagus degradans 2 40: 3 reactions and 1 gene.
The model file names no subsystems; reactions are grouped by the subsystem or pathway that their identifiers have in BiGG, VMH, KEGG or MetaCyc, so a group may be only a fragment of its pathway.

reaction | equation | compartment | EC | gene rule | PMID
4 carboxy 2 hydroxymuconate 6 semialdehyde dehydrogenase | H2O + Nicotinamide adenine dinucleotide + 2-Hydroxy-5-carboxymethylmuconate-Semialdehyde => 2 H+ + Nicotinamide adenine dinucleotide - reduced + 5-Carboxymethyl-2-hydroxymuconate | cytosol | 1.2.1.60 | - | -
5 carboxymethyl 2 hydroxymuconate delta isomerase | 5-Carboxymethyl-2-hydroxymuconate => 5-Carboxy-2-oxohept-3-enedioate | cytosol | 5.3.3.10 | - | -
2-hydroxyhepta-2,4-diene-1,7-dioate isomerase | 2-Hydroxyhepta-2-4-dienedioate <=> 2-Oxohept-3-ene-1,7-dioate | cytosol | - | WP_011468963.1 | -

Subsystem: Tyrosine metabolism